Carbohydrate-active enzymes of one genome, by CAZy family (locus or protein name [GenBank protein]).
Glycoside Hydrolases (GH) in 14 proteins; GlycosylTransferases (GT) in 37 proteins; Carbohydrate Esterases (CE) in 3 proteins; Carbohydrate-Binding Modules (CBM) in 7 proteins

GH2
  ACIX56_05450 [XKQ49745.1]
GH3
  ACIX56_06050 (NagZ) [XKQ49856.1]
GH19
  ACIX56_02450 [XKQ51790.1]
GH20
  ACIX56_05950 [XKQ49838.1]
GH23
  ACIX56_09460 (MltC) [XKQ50471.1]
  ACIX56_03660 [XKQ51467.1]
  ACIX56_07385 (MltF) [XKQ50098.1]
GH32
  ACIX56_11075 [XKQ50765.1]
GH77
  ACIX56_06680 (MalQ) [XKQ49973.1]
GH102
  ACIX56_04565 (MltA) [XKQ51635.1]
GH103
  ACIX56_03470 [XKQ51430.1]
GT2
  ACIX56_09885 [XKQ50549.1]
  ACIX56_08030 [XKQ50216.1]
  ACIX56_02205 [XKQ51196.1]
  ACIX56_08025 [XKQ50215.1]
  ACIX56_00265 [XKQ50829.1]
  ACIX56_08040 [XKQ50218.1]
  ACIX56_05615 [XKQ49774.1]
  ACIX56_10525 (PgaC) [XKQ50663.1]
  ACIX56_05620 [XKQ49775.1]
GT4
  ACIX56_08890 [XKQ50368.1]
  ACIX56_08605 [XKQ50313.1]
GT5
  ACIX56_01845 (GlgA) [XKQ51127.1]
GT9
  ACIX56_05375 [XKQ49731.1]
  ACIX56_02215 [XKQ51198.1]
  ACIX56_00975 [XKQ50963.1]
  ACIX56_07650 (WaaF) [XKQ50143.1]
  ACIX56_07645 (RfaC) [XKQ50142.1]
GT19
  ACIX56_00035 (LpxB) [XKQ50783.1]
GT25
  ACIX56_05630 [XKQ49777.1]
  ACIX56_05380 [XKQ49732.1]
GT26
  ACIX56_08430 (WecG) [XKQ50281.1]
GT28
  ACIX56_00090 (MurG) [XKQ50794.1]
GT30
  ACIX56_06155 (WaaA) [XKQ51808.1]
GT32
  ACIX56_10220 [XKQ50607.1]
GT35
  ACIX56_06640 (GlgP) [XKQ49965.1]
  ACIX56_01850 [XKQ51128.1]
GT41
  ACIX56_08895 [XKQ50369.1]
GT51
  ACIX56_09975 (MrcB) [XKQ50564.1]
  ACIX56_02825 (MtgA) [XKQ51317.1]
  ACIX56_01020 [XKQ50972.1]
GT56
  ACIX56_08440 [XKQ50283.1]
GT107+GT107
  ACIX56_09230 [XKQ50427.1]
GT119
  ACIX56_08710 (RodA) [XKQ50334.1]
  ACIX56_00085 (FtsW) [XKQ50793.1]
GT120
  ACIX56_08435 (WzyE) [XKQ50282.1]
GT121
  ACIX56_06150 [XKQ49875.1]
GT129
  ACIX56_05625 [XKQ49776.1]
CE4+GH153
  ACIX56_10520 (PgaB) [XKQ50662.1]
CE9
  ACIX56_09620 (NagA) [XKQ50497.1]
CE11
  ACIX56_00120 (LpxC) [XKQ50800.1]
CBM13
  ACIX56_10645 [XKQ50686.1]
CBM48+GH13
  ACIX56_01830 (GlgB) [XKQ51124.1]
  ACIX56_01835 (GlgX) [XKQ51125.1]
CBM50
  ACIX56_10555 [XKQ50669.1]
  ACIX56_08165 (LysM) [XKQ50243.1]
  ACIX56_06175 [XKQ49879.1]
  ACIX56_10565 (NlpD) [XKQ50671.1]

The entry described above is Actinobacillus pleuropneumoniae APL2303082E.